Organism: Xanthomonas oryzae pv. oryzae PXO99A. Proteins placed by automatic annotation (unreviewed entries).

Sub-pathway: N(2)-acetyl-L-ornithine from L-glutamate
Step 2 of 4: acetylglutamate kinase (EC 2.7.2.8). Genes: PXO_00349 (A0A0K0GJM7)
  N-acetyl-L-glutamate + ATP = N-acetyl-L-glutamyl 5-phosphate + ADP [RHEA:14629]
Step 4 of 4: acetylornithine transaminase (EC 2.6.1.11). Genes: argD (PXO_02293, A0A0K0GNZ8)
  N(2)-acetyl-L-ornithine + 2-oxoglutarate = N-acetyl-L-glutamate 5-semialdehyde + L-glutamate [RHEA:18049]

Sub-pathway: carbamoyl phosphate from bicarbonate
Step 1 of 1: carbamoyl-phosphate synthase (glutamine-hydrolyzing) (EC 6.3.5.5). Genes: carA (PXO_00088, A0A0K0GJA2)
  hydrogencarbonate + L-glutamine + 2 ATP + H2O = carbamoyl phosphate + L-glutamate + 2 ADP + phosphate + 2 H(+) [RHEA:18633]
  L-glutamine + H2O = L-glutamate + NH4(+) [RHEA:15889]
Step 1 of 1: carbamoyl-phosphate synthase (glutamine-hydrolyzing) (EC 6.3.5.5); carbamoyl-phosphate synthase (ammonia) (EC 6.3.4.16). Genes: carB (PXO_00086, A0A0K0GJJ7)
  hydrogencarbonate + L-glutamine + 2 ATP + H2O = carbamoyl phosphate + L-glutamate + 2 ADP + phosphate + 2 H(+) [RHEA:18633]
  hydrogencarbonate + NH4(+) + 2 ATP = carbamoyl phosphate + 2 ADP + phosphate + 2 H(+) [RHEA:18029]

Sub-pathway: L-arginine from L-ornithine and carbamoyl phosphate
Step 2 of 3: argininosuccinate synthase (EC 6.3.4.5). Genes: argG (PXO_00352, A0A0K0GJX3)
  L-citrulline + L-aspartate + ATP = 2-(N(omega)-L-arginino)succinate + AMP + diphosphate + H(+) [RHEA:10932]

Not placed at a step:
Member: N-acetylornithine carbamoyltransferase (EC 2.1.3.9). Genes: argF' (PXO_00353, A0A0K0GK10)
  N(2)-acetyl-L-ornithine + carbamoyl phosphate = N(2)-acetyl-L-citrulline + phosphate + H(+) [RHEA:18609]
Member. Genes: argE' (PXO_00350, A0A0K0GK90)
  N(2)-acetyl-L-citrulline + H2O = L-citrulline + acetate [RHEA:61092]

Pathway: L-arginine biosynthesis (amino-acid biosynthesis) in Xanthomonas oryzae pv. oryzae PXO99A.
